A KEGG organism pathway
Organism: Neomonachus schauinslandi (Hawaiian monk seal) (Eukaryotes > Animals > Mammals > Carnivora)
Projected from a reference pathway through KEGG orthologs, so not all of it need apply to this organism.

[Interactions and regulation (reference wiring, genes placed by orthology)]
* CCL5 group (CCL5, CCL3L3, CCL16, 110593295 [CCL3], 110593091 [CCL8], 110593302 [CCL14], 110593300 [CCL15_23], 110592975 [CCL7]) activates 110574374 [CCR1].
* CCL24 group (CCL5, CCL24, CCL26, CCL27, CCL28, 110593300 [CCL15_23], 110592975 [CCL7], 110581372 [CCL27]) activates CCR3.
* CCL20 activates CCR6.
* CCL1 activates CCR8.
* CXCL8 group (CXCL8, 110591461 [CXCL1_2_3], 110591463 [CXCL1_2_3], 110591473 [CXCL1_2_3], 110591476 [CXCL5_6]) activates CXCR1.
* CXCL12 activates CXCR4/ACKR3.
* IL10 activates the complex of IL10RB + IL10RA.
* TNF activates TNFRSF1A and TNFRSF1B.
* LTA activates TNFRSF1A, LTBR, TNFRSF1B and TNFRSF14.
* TNFSF14 activates LTBR and TNFRSF14.
* CCL17/CCL22/CCL5 activates CCR4.
* IL6 activates IL6R.
* CCL27 group (CCL27, 110593091 [CCL8], 110592975 [CCL7], 110592974 [CCL2], 110581372 [CCL27]) activates 110574371 [CCR2].
* CCL25 activates CCR9/ACKR4.
* IL2 activates the complex of IL2RG + IL2RB + IL2RA and the complex of IL2RG + IL2RB.
* CCL3L3 group (CCL3L3, CCL5, 110593295 [CCL3], 110592918 [CCL4], 110593091 [CCL8]) activates 110574370 [CCR5].
* CCL27/CCL28/110581372 [CCL27] activates CCR10.
* CXCL9 group (CXCL9, CXCL10, CXCL11, CXCL13, 110591527 [PF4]) activates CXCR3.
* CXCL13 activates CXCR5.
* XCL1 activates XCR1.
* IL18 activates the complex of IL18RAP + IL18R1.
* CCL19/CCL21 activates ACKR4/CCR7.
* CX3CL1 activates CX3CR1.
* IL19/IL20/IL24 activates the complex of IL20RB + IL20RA.
* IL34 activates CSF1R.
* CSF1 activates CSF1R.
* IL20/IL24 activates the complex of IL20RB + IL22RA1.

[Genes]
* TNF (110586713): tumor necrosis factor [K03156]
* TNFRSF1A (110580878): tumor necrosis factor receptor superfamily member 1A [K03158]
* LTBR (110581090): tumor necrosis factor receptor superfamily member 3 isoform X1 [K03159]
* CXCR1 (110592162): C-X-C chemokine receptor type 1 [K04175]
* 110574374: C-C chemokine receptor type 1-like [K04176]
* 110574371: C-C chemokine receptor type 2-like [K04177]
* CCR3 (110574373): C-C chemokine receptor type 3 [K04178]
* CCR4 (110569621): C-C chemokine receptor type 4 [K04179]
* 110574370: C-C chemokine receptor type 5 [K04180]
* CCR6 (110583502): C-C chemokine receptor type 6 [K04181]
* CCR7 (110593015): C-C chemokine receptor type 7 [K04182]
* CCR8 (110594319): C-C chemokine receptor type 8 [K04183]
* CCR9 (110574376): C-C chemokine receptor type 9 [K04184]
* CCR10 (110573221): C-C chemokine receptor type 10 [K04185]
* ACKR4 (110570745): atypical chemokine receptor 4 [K04186]
* CXCR3 (110571643): C-X-C chemokine receptor type 3 [K04188]
* CXCR4 (110585658): C-X-C chemokine receptor type 4 isoform X1 [K04189]
* CXCR5 (110586318): C-X-C chemokine receptor type 5 isoform X1 [K04190]
* CX3CR1 (110594321): CX3C chemokine receptor 1 [K04192]
* XCR1 (110574375): chemokine XC receptor 1 [K04193]
* ACKR3 (110570888): atypical chemokine receptor 3 isoform X1 [K04304]
* TNFSF10 (110591656): tumor necrosis factor ligand superfamily member 10 isoform X2 [K04721]
* IL6R (110573377): interleukin-6 receptor subunit alpha [K05055]
* IL6ST (110590912): interleukin-6 receptor subunit beta isoform X1 [K05060]
* IL2RA (110586503): interleukin-2 receptor subunit alpha [K05068]
* IL2RB (110578110): interleukin-2 receptor subunit beta [K05069]
* IL2RG (110572174): cytokine receptor common subunit gamma [K05070]
* CSF1R (110590120): macrophage colony-stimulating factor 1 receptor [K05090; EC 2.7.10.1]
* IL10RA (110586268): interleukin-10 receptor subunit alpha [K05134]
* IL10RB (110570025): interleukin-10 receptor subunit beta [K05135]
* IL20RA (110583435): interleukin-20 receptor subunit alpha [K05136]
* IL20RB (110570832): interleukin-20 receptor subunit beta isoform X1 [K05137]
* IL22RA1 (110575181): interleukin-22 receptor subunit alpha-1 [K05138]
* TNFRSF1B (110574678): tumor necrosis factor receptor superfamily member 1B isoform X1 [K05141]
* TNFRSF14 (110574613): tumor necrosis factor receptor superfamily member 14 isoform X1 [K05152]
* IL18R1 (110572038): interleukin-18 receptor 1 [K05173]
* IL18RAP (110572060): interleukin-18 receptor accessory protein [K05174]
* IL6 (110580018): interleukin-6 isoform X1 [K05405]
* 110591527: platelet factor 4-like [K05407]
* CCL3L3 (110593029): C-C motif chemokine 3-like 1 [K05408]
* 110593295: regakine-1-like [K05408]
* CXCL9 (110591518): C-X-C motif chemokine 9 [K05416]
* IL2 (110573034): interleukin-2 [K05429]
* IL10 (110573884): interleukin-10 [K05443]
* IL19 (110573886): interleukin-19 [K05444]
* CSF1 (110580319): macrophage colony-stimulating factor 1 isoform X1 [K05453]
* LTA (110586793): lymphotoxin-alpha [K05468]
* TNFSF14 (110593940): tumor necrosis factor ligand superfamily member 14 [K05477]
* IL18 (110586386): interleukin-18 isoform X1 [K05482]
* 110591461: C-X-C motif chemokine 1/2/3 [K05505]
* 110591463: C-X-C motif chemokine 1/2/3 [K05505]
* 110591473: C-X-C motif chemokine 1/2/3 [K05505]
* 110591476: C-X-C motif chemokine 6-like [K05506]
* XCL1 (110574230): lymphotactin [K05507]
* CX3CL1 (110593216): fractalkine [K05508]
* 110592975: LOW QUALITY PROTEIN: C-C motif chemokine 7-like [K05509]
* 110593300: C-C motif chemokine 15-like isoform X1 [K05511]
* CCL19 (110581739): C-C motif chemokine 19 [K05512]
* CCL28 (110586406): C-C motif chemokine 28 [K05513]
* CCL1 (110593248): C-C motif chemokine 1 [K05514]
* PPBP (110591477): LOW QUALITY PROTEIN: platelet basic protein [K10029]
* CXCL8 (110591342): interleukin-8 [K10030]
* CXCL12 (110589684): stromal cell-derived factor 1 isoform X1 [K10031]
* CXCL13 (110591507): C-X-C motif chemokine 13 [K10032]
* CXCL14 (110591002): C-X-C motif chemokine 14 [K10033]
* CCL5 (110593073): C-C motif chemokine 5 [K12499]
* CXCL10 (110591475): C-X-C motif chemokine 10 [K12671]
* CXCL11 (110591516): C-X-C motif chemokine 11 [K12672]
* 110592918: C-C motif chemokine 4 isoform X1 [K12964]
* CCL25 (110593978): C-C motif chemokine 25 [K13072]
* 110592974: C-C motif chemokine 2 [K14624]
* CCL20 (110574317): C-C motif chemokine 20 [K14625]
* CCL21 (110581361): C-C motif chemokine 21 isoform X1 [K16062]
* 110593091: C-C motif chemokine 8 [K16596]
* CCL27 (110581371): C-C motif chemokine 27 [K16598]
* 110581372: uncharacterized protein LOC110581372 [K16598]
* CCL17 (110593206): C-C motif chemokine 17 [K21083]
* 110593302: C-C motif chemokine 14-like [K21092]
* CCL16 (110593307): C-C motif chemokine 16 [K21093]
* CCL22 (110593225): C-C motif chemokine 22 [K21095]
* CCL26 (110589936): C-C motif chemokine 26 [K21096]
* CCL24 (110589933): C-C motif chemokine 24 [K21097]
* IL34 (110594001): interleukin-34 [K22633]
* IL20 (110573887): interleukin-20 isoform X1 [K22667]
* IL24 (110574178): interleukin-24 [K22668]

Name of this pathway: Viral protein interaction with cytokine and cytokine receptor - Neomonachus schauinslandi (Hawaiian monk seal)
KEGG pathway nsu04061
Class: Environmental Information Processing > Signaling molecules and interaction
